A KEGG organism pathway
Organism: Pseudomonas entomophila (Prokaryotes > Bacteria > other Gammaproteobacteria > Pseudomonas)
Projected from a reference pathway through KEGG orthologs, so not all of it need apply to this organism.

Reaction sequence 1
1) L-Glutamate => L-Glutamyl-tRNA(Glu). tRNA(Glu) + L-Glutamate + ATP <=> L-Glutamyl-tRNA(Glu) + Diphosphate + AMP (R05578, EC 6.1.1.17). Catalysed by glutamyl-tRNA synthetase: gltX (PSEEN1639).
2) L-Glutamyl-tRNA(Glu) => (S)-4-Amino-5-oxopentanoate. L-Glutamyl-tRNA(Glu) + NADPH + H+ <=> (S)-4-Amino-5-oxopentanoate + tRNA(Glu) + NADP+ (R04109, EC 1.2.1.70). Catalysed by glutamyl-tRNA reductase: hemA (PSEEN0875).
3) (S)-4-Amino-5-oxopentanoate => 5-Aminolevulinate. 5-Aminolevulinate <=> (S)-4-Amino-5-oxopentanoate (R02272, EC 5.4.3.8). Catalysed by glutamate-1-semialdehyde 2,1-aminomutase: hemL (PSEEN4804).
4) 5-Aminolevulinate => Porphobilinogen. 2 5-Aminolevulinate <=> Porphobilinogen + 2 H2O (R00036, EC 4.2.1.24). Catalysed by porphobilinogen synthase: hemB (PSEEN5337).
5) Porphobilinogen => Hydroxymethylbilane. 4 Porphobilinogen + H2O <=> Hydroxymethylbilane + 4 Ammonia (R00084, EC 2.5.1.61). Catalysed by hydroxymethylbilane synthase: hemC (PSEEN5353).
6) Hydroxymethylbilane => Uroporphyrinogen III. Hydroxymethylbilane <=> Uroporphyrinogen III + H2O (R03165, EC 4.2.1.75). Catalysed by uroporphyrinogen-III synthase: hemD (PSEEN5352).
7) Uroporphyrinogen III => Coproporphyrinogen III. Uroporphyrinogen III <=> Coproporphyrinogen III + 4 CO2 (R03197, EC 4.1.1.37). Catalysed by uroporphyrinogen decarboxylase: hemE (PSEEN0339).
8) Coproporphyrinogen III => Protoporphyrinogen IX. Coproporphyrinogen III + Oxygen <=> Protoporphyrinogen IX + 2 CO2 + 2 H2O (R03220, EC 1.3.3.3). Catalysed by coproporphyrinogen III oxidase: hemF (PSEEN0030). Alternatively: Coproporphyrinogen III + 2 S-Adenosyl-L-methionine <=> Protoporphyrinogen IX + 2 CO2 + 2 L-Methionine + 2 5'-Deoxyadenosine (R06895, EC 1.3.98.3). Catalysed by oxygen-independent coproporphyrinogen III oxidase: hemN (PSEEN1793).
9) Protoporphyrinogen IX => Protoporphyrin. Protoporphyrinogen IX + 3 Acceptor <=> Protoporphyrin + 3 Reduced acceptor (R12605, EC 1.3.99.-). Catalysed by protoporphyrinogen IX oxidase: conserved hypothetical protein (PSEEN0459).
10) Protoporphyrin => Heme. Protoporphyrin + Fe2+ <=> Heme + 2 H+ (R00310, EC 4.98.1.1). Catalysed by protoporphyrin/coproporphyrin ferrochelatase: hemH (PSEEN0886).

Reaction sequence 2
1) Cob(II)yrinate a,c diamide => Adenosyl cobyrinate a,c diamide. 2 ATP + 2 Cob(II)yrinate a,c diamide + [Reduced NADPH---hemoprotein reductase] <=> 2 Triphosphate + 2 Adenosyl cobyrinate a,c diamide + [Oxidized NADPH---hemoprotein reductase] (R12184, EC 2.5.1.17). Catalysed by cob(I)alamin adenosyltransferase: PSEEN4473; cob(I)alamin adenosyltransferase: PSEEN1378.
2) Adenosyl cobyrinate a,c diamide => Adenosyl cobyrinate hexaamide. Adenosyl cobyrinate a,c diamide + 4 L-Glutamine + 4 ATP + 4 H2O <=> Adenosyl cobyrinate hexaamide + 4 L-Glutamate + 4 Orthophosphate + 4 ADP (R05225, EC 6.3.5.10). Catalysed by adenosylcobyric acid synthase: PSEEN1383.
3) Adenosyl cobyrinate hexaamide => Adenosyl cobinamide. ATP + Adenosyl cobyrinate hexaamide + (R)-1-Aminopropan-2-ol <=> ADP + Orthophosphate + Adenosyl cobinamide (R07302, EC 6.3.1.10). Catalysed by cobalamin biosynthesis protein CobC: PSEEN1382; adenosylcobinamide-phosphate synthase: PSEEN1381.
4) Adenosyl cobinamide => Adenosyl cobinamide phosphate. Adenosyl cobinamide + ATP <=> Adenosyl cobinamide phosphate + ADP (R05221, EC 2.7.1.156). Catalysed by adenosylcobinamide kinase / adenosylcobinamide-phosphate guanylyltransferase: putative cobinamide kinase (PSEEN1384). Alternatively: Adenosyl cobinamide + GTP <=> Adenosyl cobinamide phosphate + GDP (R06558, EC 2.7.1.156). Catalysed by adenosylcobinamide kinase / adenosylcobinamide-phosphate guanylyltransferase: putative cobinamide kinase.
Alternative to steps 3-4: Adenosyl cobyrinate hexaamide => Adenosyl cobinamide phosphate. Adenosyl cobyrinate hexaamide + D-1-Aminopropan-2-ol O-phosphate + ATP <=> Adenosyl cobinamide phosphate + ADP + Orthophosphate (R06529, EC 6.3.1.10). Catalysed by cobalamin biosynthesis protein CobC: PSEEN1382; adenosylcobinamide-phosphate synthase: PSEEN1381.
5) Adenosyl cobinamide phosphate => Adenosine-GDP-cobinamide. Adenosyl cobinamide phosphate + GTP <=> Adenosine-GDP-cobinamide + Diphosphate (R05222, EC 2.7.7.62). Catalysed by adenosylcobinamide kinase / adenosylcobinamide-phosphate guanylyltransferase: putative cobinamide kinase.
6) New starting compound: Dimethylbenzimidazole => N1-(5-Phospho-alpha-D-ribosyl)-5,6-dimethylbenzimidazole. Nicotinate D-ribonucleotide + Dimethylbenzimidazole <=> Nicotinate + N1-(5-Phospho-alpha-D-ribosyl)-5,6-dimethylbenzimidazole + H+ (R04148, EC 2.4.2.21). Catalysed by nicotinate-nucleotide--dimethylbenzimidazole phosphoribosyltransferase: PSEEN1385.
7) N1-(5-Phospho-alpha-D-ribosyl)-5,6-dimethylbenzimidazole => alpha-Ribazole. N1-(5-Phospho-alpha-D-ribosyl)-5,6-dimethylbenzimidazole + H2O <=> alpha-Ribazole + Orthophosphate (R04594, EC 3.1.3.73). Catalysed by alpha-ribazole phosphatase: PSEEN1386.
8) Adenosine-GDP-cobinamide + alpha-Ribazole => Cobamide coenzyme. Cobamide coenzyme + GMP <=> Adenosine-GDP-cobinamide + alpha-Ribazole (R05223, EC 2.7.8.26). Catalysed by adenosylcobinamide-GDP ribazoletransferase: PSEEN1387.

Reaction sequence 3
1) L-Glutamyl-tRNA(Glu) => (S)-4-Amino-5-oxopentanoate. Reaction R04109 (hemA), as in step 2 of reaction sequence 1.
2) (S)-4-Amino-5-oxopentanoate => 5-Aminolevulinate. Reaction R02272 (hemL), as in step 3 of reaction sequence 1.
3) 5-Aminolevulinate => Porphobilinogen. Reaction R00036 (hemB), as in step 4 of reaction sequence 1.
4) Porphobilinogen => Hydroxymethylbilane. Reaction R00084 (hemC), as in step 5 of reaction sequence 1.
5) Hydroxymethylbilane => Uroporphyrinogen III. Reaction R03165 (hemD), as in step 6 of reaction sequence 1.
6) Uroporphyrinogen III => Precorrin 2. 2 S-Adenosyl-L-methionine + Uroporphyrinogen III <=> 2 S-Adenosyl-L-homocysteine + Precorrin 2 (R03194, EC 2.1.1.107). Catalysed by uroporphyrin-III C-methyltransferase / precorrin-2 dehydrogenase / sirohydrochlorin ferrochelatase: cysG (PSEEN2217); uroporphyrin-III C-methyltransferase: PSEEN5351.
7) Precorrin 2 => Sirohydrochlorin. Precorrin 2 + NAD+ <=> Sirohydrochlorin + NADH + H+ (R03947, EC 1.3.1.76). Catalysed by uroporphyrin-III C-methyltransferase / precorrin-2 dehydrogenase / sirohydrochlorin ferrochelatase: cysG.
8) Sirohydrochlorin => Siroheme. Siroheme + 2 H+ <=> Fe2+ + Sirohydrochlorin (R02864, EC 4.99.1.4). Catalysed by uroporphyrin-III C-methyltransferase / precorrin-2 dehydrogenase / sirohydrochlorin ferrochelatase: cysG.

Reaction sequence 4 (genes listed for only part of it)
1) Uroporphyrinogen III => Precorrin 2. Reaction R03194 (cysG, PSEEN5351), as in step 6 of reaction sequence 3.
2) Precorrin 2 => Sirohydrochlorin. Reaction R03947 (cysG), as in step 7 of reaction sequence 3.
3) Sirohydrochlorin => Cobalt-sirohydrochlorin. Reaction R05807. No gene is listed for this step.
4) Cobalt-sirohydrochlorin => Cobalt-factor III. Cobalt-sirohydrochlorin + S-Adenosyl-L-methionine <=> Cobalt-factor III + S-Adenosyl-L-homocysteine (R05808, EC 2.1.1.151). Catalysed by precorrin-2/cobalt-factor-2 C20-methyltransferase: cobI (PSEEN4869).
5) Cobalt-factor III => Cobalt-precorrin 4. S-Adenosyl-L-methionine + Cobalt-factor III + Reduced acceptor <=> S-Adenosyl-L-homocysteine + Cobalt-precorrin 4 + Acceptor (R11580, EC 2.1.1.272). Catalysed by cobalt-precorrin 5A hydrolase / cobalt-factor III methyltransferase / precorrin-3B C17-methyltransferase: cobJ (PSEEN4868).
6) Cobalt-precorrin 4 => Cobalt-precorrin 5A. Cobalt-precorrin 4 + S-Adenosyl-L-methionine <=> Cobalt-precorrin 5A + S-Adenosyl-L-homocysteine (R05810, EC 2.1.1.271). Catalysed by precorrin-4/cobalt-precorrin-4 C11-methyltransferase: cobM (PSEEN2427).
7) Cobalt-precorrin 5A => Cobalt-precorrin 5B. Cobalt-precorrin 5A + H2O <=> Cobalt-precorrin 5B + Acetaldehyde (R07772, EC 3.7.1.12). Catalysed by cobalt-precorrin 5A hydrolase: PSEEN2428; cobalt-precorrin 5A hydrolase / cobalt-factor III methyltransferase / precorrin-3B C17-methyltransferase: cobJ.
8) Cobalt-precorrin 5B => Cobalt-precorrin 6. Cobalt-precorrin 5B + S-Adenosyl-L-methionine <=> Cobalt-precorrin 6 + S-Adenosyl-L-homocysteine (R07773, EC 2.1.1.195). Catalysed by cobalt-precorrin-5B (C1)-methyltransferase: cbiD (PSEEN4873).
9) Cobalt-precorrin 6 => Cobalt-dihydro-precorrin 6. Cobalt-precorrin 6 + NADH + H+ <=> Cobalt-dihydro-precorrin 6 + NAD+ (R05812, EC 1.3.1.106). Catalysed by precorrin-6A/cobalt-precorrin-6A reductase: cobK (PSEEN4874).
10) Cobalt-dihydro-precorrin 6 => Cobalt-precorrin 7. Cobalt-dihydro-precorrin 6 + S-Adenosyl-L-methionine <=> Cobalt-precorrin 7 + S-Adenosyl-L-homocysteine + CO2 (R07774, EC 2.1.1.196). Catalysed by precorrin-6B C5,15-methyltransferase / cobalt-precorrin-6B C5,C15-methyltransferase: cobL (PSEEN4872).
11) Cobalt-precorrin 7 => Cobalt-precorrin 8. Cobalt-precorrin 7 + S-Adenosyl-L-methionine <=> Cobalt-precorrin 8 + S-Adenosyl-L-homocysteine (R07775, EC 2.1.1.289). Catalysed by precorrin-6B C5,15-methyltransferase / cobalt-precorrin-6B C5,C15-methyltransferase: cobL.
12) Cobalt-precorrin 8 <=> Cobyrinate (R05814, EC 5.4.99.60). Catalysed by precorrin-8X/cobalt-precorrin-8 methylmutase: cobH (PSEEN4870).
13) Cobyrinate => Cob(II)yrinate a,c diamide. Cobyrinate + 2 L-Glutamine + 2 ATP + 2 H2O <=> Cob(II)yrinate a,c diamide + 2 L-Glutamate + 2 ADP + 2 Orthophosphate (R05815, EC 6.3.5.11). Catalysed by cobyrinic acid a,c-diamide synthase: PSEEN1379.

Reaction sequence 5
1) Uroporphyrinogen III => Precorrin 2. Reaction R03194 (cysG, PSEEN5351), as in step 6 of reaction sequence 3.
2) Precorrin 2 => Precorrin 3A. S-Adenosyl-L-methionine + Precorrin 2 <=> S-Adenosyl-L-homocysteine + Precorrin 3A + H+ (R03948, EC 2.1.1.130). Catalysed by precorrin-2/cobalt-factor-2 C20-methyltransferase: cobI.
3) Precorrin 3A => Precorrin 3B. Precorrin 3A + Oxygen + NADH + H+ <=> Precorrin 3B + NAD+ + H2O (R05217, EC 1.14.13.83). Catalysed by precorrin-3B synthase: cobG (PSEEN4871).
4) Precorrin 3B => Precorrin 4. S-Adenosyl-L-methionine + Precorrin 3B <=> S-Adenosyl-L-homocysteine + Precorrin 4 (R05180, EC 2.1.1.131). Catalysed by cobalt-precorrin 5A hydrolase / cobalt-factor III methyltransferase / precorrin-3B C17-methyltransferase: cobJ.
5) Precorrin 4 => Precorrin 5. S-Adenosyl-L-methionine + Precorrin 4 <=> S-Adenosyl-L-homocysteine + Precorrin 5 (R05181, EC 2.1.1.133). Catalysed by precorrin-4/cobalt-precorrin-4 C11-methyltransferase: cobM.
6) Precorrin 5 => Precorrin 6X. Precorrin 6X + Acetate + S-Adenosyl-L-homocysteine <=> Precorrin 5 + S-Adenosyl-L-methionine + H2O (R05219, EC 2.1.1.152). Catalysed by precorrin-6A synthase: PSEEN3208.
7) Precorrin 6X => Precorrin 6Y. Precorrin 6Y + NADP+ <=> Precorrin 6X + NADPH + H+ (R05150, EC 1.3.1.54). Catalysed by precorrin-6A/cobalt-precorrin-6A reductase: cobK.
8) Precorrin 6Y => Precorrin 8X. 2 S-Adenosyl-L-methionine + Precorrin 6Y <=> 2 S-Adenosyl-L-homocysteine + Precorrin 8X + CO2 (R05149, EC 2.1.1.132). Catalysed by precorrin-6B C5,15-methyltransferase / cobalt-precorrin-6B C5,C15-methyltransferase: cobL.
9) Precorrin 8X <=> Hydrogenobyrinate (R05177, EC 5.4.99.61). Catalysed by precorrin-8X/cobalt-precorrin-8 methylmutase: cobH.
10) Hydrogenobyrinate => Hydrogenobyrinate a,c diamide. Hydrogenobyrinate + 2 L-Glutamine + 2 ATP + 2 H2O <=> Hydrogenobyrinate a,c diamide + 2 Orthophosphate + 2 L-Glutamate + 2 ADP (R05224, EC 6.3.5.9). Catalysed by cobyrinic acid a,c-diamide synthase: PSEEN1379.
11) Hydrogenobyrinate a,c diamide => Cob(II)yrinate a,c diamide. Hydrogenobyrinate a,c diamide + Cobalt ion + ATP + H2O <=> Cob(II)yrinate a,c diamide + Orthophosphate + ADP + H+ (R05227, EC 6.6.1.2). Catalysed by cobaltochelatase CobN: PSEEN2433.

Further reactions
Coproporphyrin III => Fe-coproporphyrin III. Fe-coproporphyrin III + 2 H+ <=> Coproporphyrin III + Fe2+ (R11329, EC 4.99.1.9). Catalysed by protoporphyrin/coproporphyrin ferrochelatase: hemH.
Cob(I)yrinate a,c diamide => Adenosyl cobyrinate a,c diamide. Cob(I)yrinate a,c diamide + ATP <=> Adenosyl cobyrinate a,c diamide + Triphosphate (R05220, EC 2.5.1.17). Catalysed by cob(I)alamin adenosyltransferase: PSEEN4473; cob(I)alamin adenosyltransferase: PSEEN1378.
Uroporphyrinogen I => Coproporphyrinogen I. Uroporphyrinogen I <=> Coproporphyrinogen I + 4 CO2 (R04972, EC 4.1.1.37). Catalysed by uroporphyrinogen decarboxylase: hemE.
Protoporphyrin => Magnesium protoporphyrin. ATP + Protoporphyrin + Magnesium cation + H2O <=> ADP + Orthophosphate + Magnesium protoporphyrin + 2 H+ (R03877, EC 6.6.1.1). Catalysed by magnesium chelatase subunit I: PSEEN2434.
Fe2+ => Fe3+. Oxygen + 4 Fe2+ + 4 H+ <=> 4 Fe3+ + 2 H2O (R00078, EC 1.16.3.1). Catalysed by bacterioferritin: bfrA (PSEEN0518), bfrB (PSEEN1204), PSEEN4905.
Heme => Heme O. Heme + H2O + trans,trans-Farnesyl diphosphate <=> Heme O + Diphosphate (R07411, EC 2.5.1.141). Catalysed by heme o synthase: PSEEN0064, cyoE (PSEEN0960).
Heme O => Heme A. Heme O + H2O + 2 Acceptor <=> Heme A + 2 Reduced acceptor (R07412, EC 1.17.99.9). Catalysed by heme a synthase: PSEEN0063.
Heme => Biliverdin-IX-delta + Fe2+. Heme + 3 Reduced acceptor + 3 Oxygen <=> Biliverdin-IX-delta + CO + Fe2+ + 3 Acceptor + 3 H2O (R11816, EC 1.14.99.58). Catalysed by heme oxygenase (biliverdin-IX-beta and delta-forming): PSEEN4423; heme oxygenase (biliverdin-IX-beta and delta-forming): PSEEN4463.
Heme => Biliverdin-IX-beta + Fe2+. Heme + 3 Reduced acceptor + 3 Oxygen <=> Biliverdin-IX-beta + CO + Fe2+ + 3 Acceptor + 3 H2O (R11817, EC 1.14.99.58). Catalysed by heme oxygenase (biliverdin-IX-beta and delta-forming): PSEEN4423; heme oxygenase (biliverdin-IX-beta and delta-forming): PSEEN4463.
Cob(I)alamin => Cobamide coenzyme. ATP + Cob(I)alamin <=> Triphosphate + Cobamide coenzyme (R01492, EC 2.5.1.17). Catalysed by cob(I)alamin adenosyltransferase: PSEEN4473; cob(I)alamin adenosyltransferase: PSEEN1378.
Cobinamide => Adenosyl cobinamide. ATP + Cobinamide <=> Triphosphate + Adenosyl cobinamide (R07268, EC 2.5.1.17). Catalysed by cob(I)alamin adenosyltransferase: PSEEN4473; cob(I)alamin adenosyltransferase: PSEEN1378.

Compounds on the reference map, across all species
L-Glutamate; Heme; Glycine; L-Threonine; Cobamide coenzyme; 5-Aminolevulinate; Bilirubin; Biliverdin; Cytochrome c; Cob(II)alamin; Siroheme; Cob(I)alamin; Porphobilinogen; Aquacob(III)alamin; Hydroxymethylbilane; Uroporphyrinogen III; Protoporphyrinogen IX; Hemoglobin; Chlorophyllide; Protoporphyrin; Precorrin 2; Uroporphyrin III; 4,5-Dioxopentanoate; Cyanocobalamin; Protochlorophyllide; L-Glutamyl-tRNA(Glu); Transferrin[Fe(II)]2; Dimethylbenzimidazole; Transferrin[Fe(III)]2; (R)-1-Aminopropan-2-ol; Coproporphyrinogen III; Aminoimidazole ribotide; Magnesium protoporphyrin; (S)-4-Amino-5-oxopentanoate; D-1-Aminopropan-2-ol O-phosphate; Magnesium protoporphyrin monomethyl ester; N1-(5-Phospho-alpha-D-ribosyl)-5,6-dimethylbenzimidazole; Chlorophyll a; Chlorophyll b; Uroporphyrinogen I; Uroporphyrin I; Coproporphyrinogen I; Coproporphyrin I; Coproporphyrin III; Precorrin 3A; Cobyrinate; Cobinamide; alpha-Ribazole; Coenzyme F430; Sirohydrochlorin; Apoferritin; Apotransferrin; Oxyhemoglobin; Myoglobin; Cytochrome a; Catalase; Peroxidase; (3Z)-Phycocyanobilin; Bilirubin beta-diglucuronide; L-Urobilinogen; I-Urobilinogen; D-Urobilinogen; L-Urobilin; Urobilin; D-Urobilin; Pheophytin a; Bacteriopheophytin; (3Z)-Phycoerythrobilin; (3Z)-Phytochromobilin; Precorrin 6Y; Precorrin 6X; Hydrogenobyrinate; Precorrin 3B; Precorrin 4; Precorrin 8X; Precorrin 5; Hydrogenobyrinate a,c diamide; Cob(II)yrinate a,c diamide; Cob(I)yrinate a,c diamide; Adenosyl cobyrinate a,c diamide; Adenosyl cobyrinate hexaamide; Adenosyl cobinamide; Adenosyl cobinamide phosphate; Adenosine-GDP-cobinamide; Bacteriochlorophyll a; Bacteriochlorophyll b; Cobalt-sirohydrochlorin; Cobalt-precorrin 4; Cobalt-precorrin 6; Cobalt-dihydro-precorrin 6; Cobalt-precorrin 8; 15,16-Dihydrobiliverdin; 13(1)-Hydroxy-magnesium-protoporphyrin IX 13-monomethyl ester; 13(1)-Oxo-magnesium-protoporphyrin IX 13-monomethyl ester; Divinylprotochlorophyllide; Divinyl chlorophyllide a; Divinylchlorophyll a; Zn-Bacteriochlorophyll a; L-Threonine O-3-phosphate; Fe2+; Fe3+; Heme A; Heme O; Cobalt-precorrin 5A; Cobalt-precorrin 5B; Cobalt-precorrin 7; 7(1)-Hydroxychlorophyllide a; Chlorophyllide b; Cobalt-factor III; Pheophorbide a; Red chlorophyll catabolite; Pyropheophorbide a; Primary fluorescent chlorophyll catabolite; 7(1)-Hydroxychlorophyll a; 3-Vinylbacteriochlorophyllide a; 3-Hydroxyethylbacteriochlorophyllide a; 3-Hydroxyethylchlorophyllide a; Bacteriochlorophyllide a; Bacteriochlorophyllide b; 8-Ethyl-12-methyl-3-vinylbacteriochlorophyllide d; Bacteriochlorophyllide d; Bacteriochlorophyllide c; Bacteriochlorophyll d; Bacteriochlorophyll c; Ferritin; 5-Oxo-delta-bilirubin; Geranylgeranyl bacteriochlorophyllide a; Fe-coproporphyrin III; 8,12-Diethyl-3-vinylbacteriochlorophyllide d; 12-Ethyl-8-propyl-3-vinylbacteriochlorophyllide d; 12-Ethyl-8-isobutyl-3-vinylbacteriochlorophyllide d; 8-Ethyl-12-methylbacteriochlorophyllide d; 8,12-Diethylbacteriochlorophyllide d; 12-Ethyl-8-propylbacteriochlorophyllide d; 12-Ethyl-8-isobutylbacteriochlorophyllide d; Geranylgeranyl bacteriochlorophyllide b; Nickel-sirohydrochlorin; Nickel-sirohydrochlorin a,c-diamide; 15,17(3)-Seco-F430-17(3)-acid; Bacteriochlorophyllide e; Biliverdin-IX-delta; Biliverdin-IX-beta; 5-Hydroxybenzimidazole; 12,18-Didecarboxysiroheme; Dihydro-heme d1; Heme d1; 5-Methoxybenzimidazole; 5-Methoxy-6-methylbenzimidazole

This pathway is Porphyrin metabolism - Pseudomonas entomophila.
KEGG pathway pen00860
Class: Metabolism > Metabolism of cofactors and vitamins

Porphyrins are a group of chemical compounds with the backbone ring structure consisting of four linked pyrrole units. Metal complexes of porphyrins, as well as those of corrinoids with the one-carbon shorter ring structure, play important biological roles. They include iron-containing heme, magnesium-containing chlorophyll, nickel-containing coenzyme F430 and cobalt-containing cobamide (such as vitamin B12 coenzyme) as shown in this map.

Modules complete in this genome
Heme biosynthesis, plants and bacteria, glutamate => heme (M00121)
Cobalamin biosynthesis, cobyrinate a,c-diamide => cobalamin (M00122)
Siroheme biosynthesis, glutamyl-tRNA => siroheme (M00846)

Related pathways
Purine metabolism; Alanine, aspartate and glutamate metabolism; Glycine, serine and threonine metabolism; Riboflavin metabolism
